S-adenosyl-L-methionine biosynthesis in Dendronalium phyllosphericum CENA369

Class: Amino-acid biosynthesis. Proteins placed by automatic annotation (unreviewed entries).

Sub-pathway: S-adenosyl-L-methionine from L-methionine
Step 1 of 1: methionine adenosyltransferase (EC 2.5.1.6). Genes: metK (I8752_34935, A0A8J7LID3)
  L-methionine + ATP + H2O = S-adenosyl-L-methionine + phosphate + diphosphate [RHEA:21080]
